Pyridoxal 5'-phosphate salvage in Rufibacter tibetensis

Class: Cofactor metabolism. Proteins placed by automatic annotation (unreviewed entries).

Sub-pathway: pyridoxal 5'-phosphate from pyridoxine 5'-phosphate
Step 1 of 1: pyridoxal 5'-phosphate synthase (EC 1.4.3.5). Genes: pdxH (DC20_18405, A0A0P0D196)
  pyridoxine 5'-phosphate + O2 = pyridoxal 5'-phosphate + H2O2 [RHEA:15149]
  pyridoxamine 5'-phosphate + O2 + H2O = pyridoxal 5'-phosphate + H2O2 + NH4(+) [RHEA:15817]
